Coenzyme A biosynthesis in Phoenix dactylifera

Class: Cofactor biosynthesis. Proteins placed by automatic annotation (unreviewed entries).

Sub-pathway: CoA from (R)-pantothenate
Step 1 of 5: pantothenate kinase (EC 2.7.1.33). Genes: LOC103711528 (A0A8B7CBU4), LOC103702000 (A0A8B9AG83)
  (R)-pantothenate + ATP = (R)-4'-phosphopantothenate + ADP + H(+) [RHEA:16373]
  (R)-4'-phosphopantothenate + H2O = (R)-pantothenate + phosphate [RHEA:68332]
  (R)-4'-phosphopantetheine + H2O = (R)-pantetheine + phosphate [RHEA:68328]
  (R)-4'-phosphopantetheine sulfonate + H2O = (R)-pantetheine sulfonate + phosphate [RHEA:68336]
